Pathway: Vitamin digestion and absorption - Cheilinus undulatus (humphead wrasse)
KEGG pathway cud04977
Organism: Cheilinus undulatus (humphead wrasse) (Eukaryotes > Animals > Fishes > other Teleostei)
Derived from the reference map by orthology, which does not show that the pathway is active here.
Class: Organismal Systems > Digestive system

Interactions and regulation (reference wiring, genes placed by orthology)
* cubn binds amn.
* Cyanocobalamin/Methylcobalamin/Cobamide coenzyme binds cubn.
* Cyanocobalamin/Methylcobalamin/Cobamide coenzyme binds mmachc.
* tcn2 binds Cyanocobalamin/Methylcobalamin/Cobamide coenzyme.

Genes
* 121504089: lecithin retinol acyltransferase-like [K00678; EC 2.3.1.135]
* lratb.2 (121504935): lecithin retinol acyltransferase b, tandem duplicate 2 [K00678; EC 2.3.1.135]
* lrata (121509047): lecithin retinol acyltransferase a [K00678; EC 2.3.1.135]
* si:dkey-30k22.5 (121509055): lecithin retinol acyltransferase family protein [K00678; EC 2.3.1.135]
* 121523277: biotinidase-like [K01435; EC 3.5.1.12]
* 121523334: biotinidase-like [K01435; EC 3.5.1.12]
* 121523416: biotinidase-like [K01435; EC 3.5.1.12]
* 121524115: biotinidase-like isoform X1 [K01435; EC 3.5.1.12]
* 121524298: biotinidase-like [K01435; EC 3.5.1.12]
* 121524362: biotinidase-like [K01435; EC 3.5.1.12]
* abcc6a (121508284): multidrug resistance-associated protein 1 [K05665; EC 7.6.2.3]
* 121525108: multidrug resistance-associated protein 1-like [K05665; EC 7.6.2.3]
* abcc1 (121529058): multidrug resistance-associated protein 1 isoform X1 [K05665; EC 7.6.2.3]
* abcd4 (121521099): ATP-binding cassette sub-family D member 4 [K05678; EC 7.6.2.8]
* 121513746: apolipoprotein A-IV-like [K08760]
* 121513759: apolipoprotein A-I-like [K08760]
* scarb1 (121525372): scavenger receptor class B, member 1 [K13885]
* slc5a6a (121521597): solute carrier family 5 member 6a [K14386]
* slc5a6b (121526259): solute carrier family 5 member 6 [K14386]
* apoba (121526042): apolipoprotein B [K14462]
* slc19a1 (121506078): reduced folate transporter [K14609]
* slc19a2 (121506143): thiamine transporter 1 [K14610]
* slc19a3b (121521965): solute carrier family 19 member 3b [K14610]
* slc19a3a (121525600): thiamine transporter 1 [K14610]
* si:dkey-106n21.1 (121515345): solute carrier family 23 member 2 [K14611]
* zgc:110789 (121515485): xan_ur_permease domain-containing protein [K14611]
* slc23a1 (121519305): solute carrier family 23 member 1 [K14611]
* slc46a1 (121515450): proton-coupled folate transporter [K14613]
* cubn (121527375): cubilin [K14616]
* lmbrd1 (121511189): LMBR1 domain-containing protein 1 [K14617]
* mmachc (121511797): cyanocobalamin reductase / alkylcobalamin dealkylase [K14618; EC 1.16.1.6, 2.5.1.151]
* tcn2 (121509262): transcobalamin-2 [K14619]
* slc52a3-2b (121513203): solute carrier family 52, riboflavin transporter, member 3-B [K14620]
* slc52a3-1 (121517277): solute carrier family 52, riboflavin transporter, member 3-A [K14620]
* slc52a3-2a (121524481): riboflavin transporter 2 [K14620]
* 121521159: phospholipase B1, membrane-associated-like [K14621; EC 3.1.1.4, 3.1.1.5]
* plb1 (121526345): phospholipase B1, membrane-associated isoform X1 [K14621; EC 3.1.1.4, 3.1.1.5]
* amn (121503940): protein amnionless [K18259]
